Organism: Coffea canephora
Source: MapMan bin assignment (PLAZA 5.0)

Subgroup 1 (3):
Cc11_g10370, Cc10_g13240, Cc02_g10900

Subgroup 2 (1):
Cc10_g02020

MapMan bin: Chromatin organisation > post-translational histone modification > histone lysine methylation > AOD group histone demethylase activities
Identifier: 12.3.3.7
Parent bin: Chromatin organisation > post-translational histone modification > histone lysine methylation
Child terms with annotated genes: Chromatin organisation > post-translational histone modification > histone lysine methylation > AOD group histone demethylase activities > lysine-specific demethylase (LDL/KDM1) (3); Chromatin organisation > post-translational histone modification > histone lysine methylation > AOD group histone demethylase activities > lysine-specific demethylase (LDL3) (1)
